Degradation of flavonoids - Caldithrix abyssi
KEGG pathway caby00946
Organism: Caldithrix abyssi (Prokaryotes > Bacteria > Calditrichota > Caldithrix)
Genes are placed on KEGG's reference pathway by orthology. The organism may not use every step.
Class: Metabolism > Biosynthesis of other secondary metabolites

## Reactions
  Daidzin => Daidzein. Daidzin + H2O <=> Daidzein + beta-D-Glucose (R13051, EC 3.2.1.21). Catalysed by beta-glucosidase: Cabys_1968, Cabys_2101; beta-glucosidase: Cabys_1350.
  Genistin => Genistein. Genistin + H2O <=> Genistein + beta-D-Glucose (R13052, EC 3.2.1.21). Catalysed by beta-glucosidase: Cabys_1968, Cabys_2101; beta-glucosidase: Cabys_1350.
  Isoquercitrin => Quercetin. Isoquercitrin + H2O <=> Quercetin + beta-D-Glucose (R13065, EC 3.2.1.21). Catalysed by beta-glucosidase: Cabys_1968, Cabys_2101; beta-glucosidase: Cabys_1350.
  Naringenin 7-O-beta-D-glucoside => Naringenin. Naringenin 7-O-beta-D-glucoside + H2O <=> Naringenin + beta-D-Glucose (R13081, EC 3.2.1.21). Catalysed by beta-glucosidase: Cabys_1968, Cabys_2101; beta-glucosidase: Cabys_1350.
